# Protein homeostasis > ubiquitin-proteasome system > membrane-associated protein degradation > ER-associated protein degradation (ERAD) > substrate extraction > membrane protein retrotranslocase (DFM1)

Organism: Malus domestica
Source: MapMan bin assignment (PLAZA 5.0)

Genes assigned to this bin (5):
MD02G1068100, MD05G1343600, MD07G1249900, MD10G1318700, MD15G1199700

Identifier: 19.2.4.2.2.2
Parent bin: Protein homeostasis > ubiquitin-proteasome system > membrane-associated protein degradation > ER-associated protein degradation (ERAD) > substrate extraction
